Propanoate metabolism - Triticum aestivum (bread wheat)
KEGG pathway taes00640
Organism: Triticum aestivum (bread wheat) (Eukaryotes > Plants > Monocots > Grass family)
Genes are placed on KEGG's reference pathway by orthology. The organism may not use every step.
Class: Metabolism > Carbohydrate metabolism

## Malonate semialdehyde pathway, propanoyl-CoA => acetyl-CoA (module M00013, partly present)
(1) Propanoyl-CoA <=> Propenoyl-CoA. Propanoyl-CoA + Oxygen <=> Propenoyl-CoA + Hydrogen peroxide (R12356, EC 1.3.3.6). Catalysed by acyl-CoA oxidase: 123039599, 123088641, 123113809, 123147817, 123148870, 123150507, 123154854, 123156447, 123158932, 123160336, 123164143, 123164276, 123168675, 123170445, 123180627.
(2) Propenoyl-CoA <=> 3-Hydroxypropionyl-CoA. 3-Hydroxypropionyl-CoA <=> Propenoyl-CoA + H2O (R03045, EC 4.2.1.17). Catalysed by enoyl-CoA hydratase: 123085682, 123092350, 123097662.
(3) 3-Hydroxypropionyl-CoA => 3-Hydroxypropanoate. 3-Hydroxypropanoate + CoA <=> 3-Hydroxypropionyl-CoA + H2O (R03158, EC 3.1.2.4). Catalysed by 3-hydroxyisobutyryl-CoA hydrolase: 123049974, 123051740, 123062071, 123070795, 123079184, 123125516, 123127713, 123148114, 123156133, 123167514, 123181443, 123181610.
(4) 3-Hydroxypropanoate <=> 3-Oxopropanoate. 3-Hydroxypropanoate + NAD+ <=> 3-Oxopropanoate + NADH + H+ (R01608, EC 1.1.1.59). Catalysed by 3-hydroxyisobutyrate/3-hydroxypropionate dehydrogenase: 123154424, 123159992, 123167292.
(5) 3-Oxopropanoate => Acetyl-CoA. 3-Oxopropanoate + CoA + NAD+ <=> Acetyl-CoA + CO2 + NADH + H+ (R00705, EC 1.2.1.18, 1.2.1.27). Catalysed by malonate-semialdehyde dehydrogenase (acetylating) / methylmalonate-semialdehyde dehydrogenase: 123054685, 123190536, 543101. Alternatively: 3-Oxopropanoate + CoA + NADP+ <=> Acetyl-CoA + CO2 + NADPH + H+ (R00706, EC 1.2.1.18). Catalysed by malonate-semialdehyde dehydrogenase (acetylating) / methylmalonate-semialdehyde dehydrogenase: 123054685, 123190536, 543101.

## Further reactions
(2S,3R)-3-Hydroxybutane-1,2,3-tricarboxylate <=> Succinate. (2S,3R)-3-Hydroxybutane-1,2,3-tricarboxylate <=> Pyruvate + Succinate (R00409, EC 4.1.3.30). Catalysed by isocitrate/methylisocitrate lyase: 100682407, 123044645, 123052517.
Propanoyl-CoA <=> Propionyladenylate. Propionyladenylate + CoA <=> AMP + Propanoyl-CoA (R00926, EC 6.2.1.1). Catalysed by acetyl-CoA synthetase: 123045367, 123053209, 123128986, 123139862, 123146167, 123189120.
Propionyladenylate <=> Propanoate. ATP + Propanoate <=> Diphosphate + Propionyladenylate (R01354, EC 6.2.1.1). Catalysed by acetyl-CoA synthetase: 123045367, 123053209, 123128986, 123139862, 123146167, 123189120.
Thiamin diphosphate + 2-Oxobutanoate => 2-(alpha-Hydroxypropyl)thiamine diphosphate. 2-Oxobutanoate + Thiamin diphosphate <=> 2-(alpha-Hydroxypropyl)thiamine diphosphate + CO2 (R10996, EC 1.2.4.4). Catalysed by 2-oxoisovalerate dehydrogenase E1 component subunit alpha: 100682406, 123091068, 123102909, 123111084; 2-oxoisovalerate dehydrogenase E1 component subunit beta: 123131723, 123135573, 123143144.
2-(alpha-Hydroxypropyl)thiamine diphosphate + Enzyme N6-(lipoyl)lysine <=> Enzyme N6-(S-propyldihydrolipoyl)lysine + Thiamin diphosphate (R10997, EC 1.2.4.4). Catalysed by 2-oxoisovalerate dehydrogenase E1 component subunit alpha: 100682406, 123091068, 123102909, 123111084; 2-oxoisovalerate dehydrogenase E1 component subunit beta: 123131723, 123135573, 123143144.
Enzyme N6-(S-propyldihydrolipoyl)lysine => Enzyme N6-(dihydrolipoyl)lysine + Propanoyl-CoA. Propanoyl-CoA + Enzyme N6-(dihydrolipoyl)lysine <=> CoA + Enzyme N6-(S-propyldihydrolipoyl)lysine (R10998, EC 2.3.1.168). Catalysed by 2-oxoisovalerate dehydrogenase E2 component (dihydrolipoyl transacylase): 123051321, 123187273.
Enzyme N6-(dihydrolipoyl)lysine => Enzyme N6-(lipoyl)lysine. Enzyme N6-(dihydrolipoyl)lysine + NAD+ <=> Enzyme N6-(lipoyl)lysine + NADH + H+ (R07618, EC 1.8.1.4). Catalysed by dihydrolipoyl dehydrogenase: 123038214, 123038886, 123108104, 123113336, 123114079, 123180227, 123180580, 123180603, 123189229.
Acetyl-CoA => Malonyl-CoA. ATP + Acetyl-CoA + HCO3- <=> ADP + Orthophosphate + Malonyl-CoA (R00742, EC 6.4.1.2). Catalysed by acetyl-CoA carboxylase / biotin carboxylase 1: 123043421, 123087803, 123187246, 542885, 542886, 543362, 543414.
Malonyl-CoA => Acetyl-CoA. Malonyl-CoA <=> Acetyl-CoA + CO2 (R00233, EC 4.1.1.9). Catalysed by malonyl-CoA decarboxylase: 123103667, 123111893, 123121447.
(S)-Methylmalonate semialdehyde => Propanoyl-CoA. (S)-Methylmalonate semialdehyde + CoA + NAD+ <=> Propanoyl-CoA + CO2 + NADH + H+ (R00935, EC 1.2.1.27). Catalysed by malonate-semialdehyde dehydrogenase (acetylating) / methylmalonate-semialdehyde dehydrogenase: 123054685, 123190536, 543101.
Succinate <=> Succinyl-CoA. GTP + Succinate + CoA <=> GDP + Orthophosphate + Succinyl-CoA (R00432, EC 6.2.1.4). Catalysed by succinyl-CoA synthetase alpha subunit: 123044441, 123052304, 123188104; succinyl-CoA synthetase beta subunit: 123127746, 123137501, 123144854.
2-Hydroxybutanoic acid <=> 2-Oxobutanoate. 2-Hydroxybutanoic acid + NAD+ <=> 2-Oxobutanoate + NADH + H+ (R01000, EC 1.1.1.27). Catalysed by L-lactate dehydrogenase: 123040414, 123048534, 123131987, 123133190, 123143567, 123147323, 123149284, 123155643, 123155811, 123163946, 123184546.

## Compounds on the reference map, across all species
Acetyl-CoA; Oxaloacetate; Succinate; Thiamin diphosphate; Malonyl-CoA; Succinyl-CoA; beta-Alanine; Propanoyl-CoA; 2-Oxobutanoate; Glycerone phosphate; Propanoate; (S)-Lactate; 3-Oxopropanoate; (S)-Lactaldehyde; Propanal; Acrylic acid; Methylglyoxal; Propane-1,2-diol; (S)-Methylmalonyl-CoA; Propynoate; Lactoyl-CoA; Propenoyl-CoA; 3-Hydroxypropanoate; (R)-Methylmalonyl-CoA; Methylmalonate; 2-Methylcitrate; beta-Alanyl-CoA; Propanoyl phosphate; (Z)-But-2-ene-1,2,3-tricarboxylate; (2S,3R)-3-Hydroxybutane-1,2,3-tricarboxylate; Hydroxyacetone; 3-Hydroxypropionyl-CoA; Propane-1-ol; Propionyladenylate; 2-Hydroxybutanoic acid; 3-Oxopropionyl-CoA; (S)-Methylmalonate semialdehyde; Enzyme N6-(lipoyl)lysine; Enzyme N6-(dihydrolipoyl)lysine; 2-(alpha-Hydroxypropyl)thiamine diphosphate; Enzyme N6-(S-propyldihydrolipoyl)lysine; 2-Methyl-trans-aconitate

## Related pathways
Glycolysis / Gluconeogenesis; Citrate cycle (TCA cycle); Glycine, serine and threonine metabolism; Cysteine and methionine metabolism; Valine, leucine and isoleucine degradation; beta-Alanine metabolism; Pyruvate metabolism; C5-Branched dibasic acid metabolism; Pantothenate and CoA biosynthesis
